Organism: Pseudomonas moorei. Proteins placed by automatic annotation (unreviewed entries).

Sub-pathway: carbamoyl phosphate from L-arginine
Step 1 of 2: arginine deiminase (EC 3.5.3.6). Genes: arcA (SAMN04490195_2320, A0A1H1ES15)
  L-arginine + H2O = L-citrulline + NH4(+) [RHEA:19597]

Pathway: L-arginine degradation via ADI pathway (amino-acid degradation) in Pseudomonas moorei.
